One subsystem of KBase model GCF_000015765.1, a genome-scale metabolic model of Methanocorpusculum labreanum Z: 11 reactions and 8 genes.
The model file names no subsystems; reactions are grouped by the subsystem or pathway that their identifiers have in BiGG, VMH, KEGG or MetaCyc, so a group may be only a fragment of its pathway.

- Phosphate + 5-Methylthioadenosine ⇌ Adenine + methylthioribose-1-phosphate in the cytosol. S-methyl-5'-thioadenosine:phosphate S-methyl-5-thio-alpha-D-ribosyl-transferase (EC 2.4.2.28), encoded by MLAB_RS05580.
- methylthioribose-1-phosphate ⇌ methylthioribulose-1-phosphate in the cytosol. 5-Methylthio-5-deoxy-D-ribose-1-phosphate ketol-isomerase (EC 5.3.1.23), encoded by mtnA [MLAB_RS05150].
- H2S + O-Succinyl-L-homoserine → Succinate + Homocysteine in the cytosol. O4-succinyl-L-homoserine:hydrogen sulfide S-(3-amino-3-carboxypropyl)transferase (EC 2.5.1.-, 2.5.1.48), encoded by MLAB_RS02865.
- Homocysteine + 5-Methyltetrahydropteroyltri-L-glutamate ⇌ L-Methionine + Tetrahydropteroyltri-L-glutamate in the cytosol. 5-Methyltetrahydropteroyltri-L-glutamate:L-homocysteine S-methyltransferase (EC 2.1.1.14), encoded by MLAB_RS00175.
- H2O + ATP + L-Methionine → Phosphate + PPi + S-Adenosyl-L-methionine + H+ in the cytosol. ATP:L-methionine S-adenosyltransferase (EC 2.5.1.6), encoded by MLAB_RS02585.
- H2O + L-Methionine + trdox ⇌ L-Methionine S-oxide + trdrd in the cytosol. L-methionine:oxidized-thioredoxin S-oxidoreductase (EC 1.8.4.13, 1.8.4.14), encoded by msrB [MLAB_RS03120].
- H2S2O3 + O-Acetyl-L-homoserine + trdrd → Acetate + H+ + Sulfite + Homocysteine + trdox in the cytosol. O-acetyl-L-homoserine acetate-lyase (L-homocysteine forming), encoded by MLAB_RS02865.
- H2O + S-Adenosyl-homocysteine ⇌ Homocysteine + Adenosine in the cytosol. S-Adenosyl-L-homocysteine hydrolase (EC 3.3.1.1), encoded by MLAB_RS07480.
- Acetyl-CoA + L-Homoserine → CoA + O-Acetyl-L-homoserine in the cytosol. Acetyl-CoA:L-homoserine O-acetyltransferase (EC 2.3.1.31), encoded by metX [MLAB_RS02870].
- H2S + O-Acetyl-L-homoserine → Acetate + Homocysteine in the cytosol. O-acetyl-L-homoserine:hydrogen sulfide S-(3-amino-3-carboxypropyl)transferase (EC 2.5.1.49, 4.2.99.10), encoded by MLAB_RS02865.
- NH3 + Pyruvate + H+ + H2S → H2O + L-Cysteine in the cytosol. L-Cysteine hydrogen-sulfide-lyase (deaminating; pyruvate-forming) (EC 4.1.99.1, 4.4.1.1, 4.4.1.28), no gene assigned.

Genes: mtnA, MLAB_RS05580, MLAB_RS02865, MLAB_RS00175, MLAB_RS02585, msrB, metX, MLAB_RS07480

Subsystem: Cysteine and methionine metabolism